Pathway: Chlorocyclohexane and chlorobenzene degradation - Thioclava electrotropha
KEGG pathway tec00361
Organism: Thioclava electrotropha (Prokaryotes > Bacteria > Alphaproteobacteria > Thioclava)
The steps and any description are KEGG's general ones. This genome's genes are matched to them by orthology.
Class: Metabolism > Xenobiotics biodegradation and metabolism

[Reactions]
- 2-Chloromaleylacetate => 2-Maleylacetate. 2-Chloromaleylacetate + NADH <=> 2-Maleylacetate + NAD+ + Cl- (R05355, EC 1.3.1.32). Catalysed by maleylacetate reductase: AKL02_012965.
- Benzene-1,2,4-triol => 2-Maleylacetate. Benzene-1,2,4-triol + Oxygen <=> 2-Maleylacetate (R03891, EC 1.13.11.37). Catalysed by hydroxyquinol 1,2-dioxygenase: AKL02_012960.
- 2,5-Dichloro-carboxymethylenebut-2-en-4-olide => 2,5-Dichloro-4-oxohex-2-enedioate. 2,5-Dichloro-carboxymethylenebut-2-en-4-olide + H2O <=> 2,5-Dichloro-4-oxohex-2-enedioate (R06835, EC 3.1.1.45). Catalysed by carboxymethylenebutenolidase: AKL02_008390.
- 2,5-Dichloro-4-oxohex-2-enedioate => 2-Chloro-3-oxoadipate. 2,5-Dichloro-4-oxohex-2-enedioate + 2 NADH + 2 H+ <=> 2-Chloro-3-oxoadipate + Hydrochloric acid + 2 NAD+ (R06848, EC 1.3.1.32). Catalysed by maleylacetate reductase: AKL02_012965.
- Chloroacetic acid => Glycolate. Chloroacetic acid + H2O <=> Glycolate + Hydrochloric acid (R05287, EC 3.8.1.2). Catalysed by 2-haloacid dehalogenase: AKL02_009295, AKL02_014380.
- cis-2-Chloro-4-carboxymethylenebut-2-en-1,4-olide => 2-Chloromaleylacetate. cis-2-Chloro-4-carboxymethylenebut-2-en-1,4-olide + H2O <=> 2-Chloromaleylacetate (R05511, EC 3.1.1.45). Catalysed by carboxymethylenebutenolidase: AKL02_008390.
- trans-4-Carboxymethylenebut-2-en-4-olide => 2-Maleylacetate. trans-4-Carboxymethylenebut-2-en-4-olide + H2O <=> 2-Maleylacetate (R06838, EC 3.1.1.45). Catalysed by carboxymethylenebutenolidase: AKL02_008390.
- 4-Chlorocatechol => 3-Chloro-cis,cis-muconate. 4-Chlorocatechol + Oxygen <=> 3-Chloro-cis,cis-muconate (R04258, EC 1.13.11.1). Catalysed by catechol 1,2-dioxygenase: AKL02_008295.
- cis-4-Carboxymethylenebut-2-en-4-olide => 2-Maleylacetate. cis-4-Carboxymethylenebut-2-en-4-olide + H2O <=> 2-Maleylacetate (R03893, EC 3.1.1.45). Catalysed by carboxymethylenebutenolidase: AKL02_008390.
- 3-Chloro-cis,cis-muconate => Protoanemonin. 3-Chloro-cis,cis-muconate <=> Protoanemonin + Hydrochloric acid + CO2 (R05390, EC 5.5.1.1). Catalysed by muconate cycloisomerase: AKL02_008290.
- Protoanemonin => cis-Acetylacrylate. Protoanemonin + H2O <=> cis-Acetylacrylate (R05510, EC 3.1.1.45). Catalysed by carboxymethylenebutenolidase: AKL02_008390.
- 4-Chlorocatechol => 5-Chloro-2-hydroxymuconic semialdehyde. 4-Chlorocatechol + Oxygen <=> 5-Chloro-2-hydroxymuconic semialdehyde (R05406, EC 1.13.11.2). Catalysed by catechol 2,3-dioxygenase: AKL02_011190.
- Tetrachlorocatechol => Tetrachloro-cis,cis-muconate. Tetrachlorocatechol + Oxygen <=> Tetrachloro-cis,cis-muconate (R09134, EC 1.13.11.1). Catalysed by catechol 1,2-dioxygenase: AKL02_008295.
- 2,3,5-Trichlorodienelactone => 2,3,5-Trichloromaleylacetate. 2,3,5-Trichlorodienelactone + H2O <=> 2,3,5-Trichloromaleylacetate (R09136, EC 3.1.1.45). Catalysed by carboxymethylenebutenolidase: AKL02_008390.
- 2,3,5-Trichloromaleylacetate => 2,4-Dichloro-3-oxoadipate. 2,3,5-Trichloromaleylacetate + 2 NADH + 2 H+ <=> 2,4-Dichloro-3-oxoadipate + 2 NAD+ + Hydrochloric acid (R09137, EC 1.3.1.32). Catalysed by maleylacetate reductase: AKL02_012965.
- 2,3,5-Trichloromaleylacetate => 2,4-Dichloro-3-oxoadipate. 2,3,5-Trichloromaleylacetate + 2 NADPH + 2 H+ <=> 2,4-Dichloro-3-oxoadipate + 2 NADP+ + Hydrochloric acid (R09138, EC 1.3.1.32). Catalysed by maleylacetate reductase: AKL02_012965.

[Other genes on the map]
- AKL02_000855: HAD family phosphatase
